DNA replication in Micromonospora narathiwatensis

Class: Genetic information processing. Proteins placed by automatic annotation (unreviewed entries).

Member: ribonucleoside-diphosphate reductase (EC 1.17.4.1). Genes: GA0070621_1624 (A0A1A8ZFS6), GA0070621_1623 (A0A1A8ZG63)
  a 2'-deoxyribonucleoside 5'-diphosphate + [thioredoxin]-disulfide + H2O = a ribonucleoside 5'-diphosphate + [thioredoxin]-dithiol [RHEA:23252]
